# Glycosphingolipid biosynthesis - lacto and neolacto series - Macaca fascicularis (crab-eating macaque)
KEGG pathway mcf00601
Organism: Macaca fascicularis (crab-eating macaque) (Eukaryotes > Animals > Mammals > Primates)
The steps and any description are KEGG's general ones. This genome's genes are matched to them by orthology.
Class: Metabolism > Glycan biosynthesis and metabolism

Glycosphingolipid biosynthesis, lacto-series, LacCer => Lc4Cer (module M00070, complete in this genome):
Step 1: Lactosylceramide => Lc3Cer. UDP-N-acetyl-D-glucosamine + Lactosylceramide <=> UDP + Lc3Cer (R05971, EC 2.4.1.206). Catalysed by beta-1,3-N-acetylglucosaminyltransferase 5: B3GNT5 (102119427).
Step 2: Lc3Cer => Lc4Cer. UDP-D-galactose + Lc3Cer <=> UDP + Lc4Cer (R06006, EC 2.4.1.86). Catalysed by beta-1,3-galactosyltransferase 5: B3GALT5 (102142952); beta-1,3-galactosyltransferase 1: B3GALT1 (102127118); beta-1,3-galactosyltransferase 2: B3GALT2 (101865991).

Further reactions:
- Lc3Cer => Paragloboside. UDP-D-galactose + Lc3Cer <=> UDP + Paragloboside (R05977, EC 2.4.1.275, 2.4.1.-). Catalysed by beta-1,4-galactosyltransferase 1: B4GALT1 (102131044); beta-1,4-galactosyltransferase 2: B4GALT2 (135966144); beta-1,4-galactosyltransferase 3: B4GALT3 (102123574); beta-1,4-galactosyltransferase 4: B4GALT4 (102142820).
- Lc4Cer => 3'-isoLM1. CMP-N-acetylneuraminate + Lc4Cer <=> CMP + 3'-isoLM1 (R06153, EC 2.4.3.6). Catalysed by N-acetyllactosaminide alpha-2,3-sialyltransferase (sialyltransferase 6): ST3GAL3 (102124772); beta-galactoside alpha-2,3-sialyltransferase (sialyltransferase 4C): ST3GAL4 (102126028).
- 3'-isoLM1 => Fuc-3'-isoLM1. GDP-L-fucose + 3'-isoLM1 <=> GDP + Fuc-3'-isoLM1 (R06165, EC 2.4.1.65). Catalysed by galactoside 3(4)-fucosyltransferase 3: 102144516, 102145756.
- Lc4Cer => Fuc-Lc4Cer. GDP-L-fucose + Lc4Cer <=> GDP + Fuc-Lc4Cer (R06155, EC 2.4.1.65). Catalysed by galactoside 3(4)-fucosyltransferase 3: 102144516, 102145756.
- Lc4Cer => IV2Fuc-Lc4Cer. GDP-L-fucose + Lc4Cer <=> GDP + IV2Fuc-Lc4Cer (R06156, EC 2.4.1.69). Catalysed by galactoside 2-L-fucosyltransferase 1/2: 102121228, 102121606, FUT1 (102125198).
- IV2Fuc-Lc4Cer => IV2Fuc,III4Fuc-Lc4Cer. GDP-L-fucose + IV2Fuc-Lc4Cer <=> GDP + IV2Fuc,III4Fuc-Lc4Cer (R06163, EC 2.4.1.65). Catalysed by galactoside 3(4)-fucosyltransferase 3: 102144516, 102145756.
- IV2Fuc-Lc4Cer => Type IA glycolipid. UDP-N-acetyl-D-galactosamine + IV2Fuc-Lc4Cer <=> UDP + Type IA glycolipid (R06167, EC 2.4.1.40). Catalysed by histo-blood group ABO system transferase: ABO (102118138), ABO (135968616).
- Type IA glycolipid => ALeb glycolipid. GDP-L-fucose + Type IA glycolipid <=> GDP + ALeb glycolipid (R06162, EC 2.4.1.65). Catalysed by galactoside 3(4)-fucosyltransferase 3: 102144516, 102145756.
- IV2Fuc-Lc4Cer => Type IB glycolipid. UDP-D-galactose + IV2Fuc-Lc4Cer <=> UDP + Type IB glycolipid (R06168, EC 2.4.1.37). Catalysed by histo-blood group ABO system transferase: ABO.
- Type IB glycolipid => BLeb glycolipid. GDP-L-fucose + Type IB glycolipid <=> GDP + BLeb glycolipid (R06164, EC 2.4.1.65). Catalysed by galactoside 3(4)-fucosyltransferase 3: 102144516, 102145756.
- (Gal)3 (Glc)1 (GlcNAc)1 (Cer)1 => Type IB glycolipid. GDP-L-fucose + G00038 <=> GDP + Type IB glycolipid (R06170, EC 2.4.1.69). Catalysed by galactoside 2-L-fucosyltransferase 1/2: 102121228, 102121606, FUT1.
- Paragloboside => nLc5Cer. UDP-N-acetyl-D-glucosamine + Paragloboside <=> UDP + nLc5Cer (R05975, EC 2.4.1.149). Catalysed by N-acetyllactosaminide beta-1,3-N-acetylglucosaminyltransferase: B3GNT2 (102136094); beta-1,3-N-acetylglucosaminyltransferase 3: B3GNT3 (102134304); beta-1,3-N-acetylglucosaminyltransferase 4: B3GNT4 (102138868).
- nLc5Cer => nLc6Cer. UDP-D-galactose + nLc5Cer <=> UDP + nLc6Cer (R06033, EC 2.4.1.-). Catalysed by beta-1,4-galactosyltransferase 1: B4GALT1; beta-1,4-galactosyltransferase 3: B4GALT3; beta-1,4-galactosyltransferase 4: B4GALT4.
- nLc6Cer => nLc7Cer. UDP-N-acetyl-D-glucosamine + nLc6Cer <=> UDP + nLc7Cer (R05974, EC 2.4.1.149). Catalysed by N-acetyllactosaminide beta-1,3-N-acetylglucosaminyltransferase: B3GNT2; beta-1,3-N-acetylglucosaminyltransferase 3: B3GNT3.
- nLc6Cer => VI2Fuc-nLc6. GDP-L-fucose + nLc6Cer <=> GDP + VI2Fuc-nLc6 (R06035, EC 2.4.1.69). Catalysed by galactoside 2-L-fucosyltransferase 1/2: 102121228, 102121606, FUT1.
- VI2Fuc-nLc6 => (Gal)3 (Glc)1 (GlcNAc)2 (LFuc)2 (Cer)1. GDP-L-fucose + VI2Fuc-nLc6 <=> GDP + G00081 (R06076, EC 2.4.1.152, 2.4.1.65). Catalysed by galactoside 3(4)-fucosyltransferase 3: 102144516, 102145756; 4-galactosyl-N-acetylglucosaminide 3-alpha-L-fucosyltransferase: FUT9 (102130080); galactoside alpha-1,3-fucosyltransferase 4: FUT4 (102141729); galactoside alpha-1,3-fucosyltransferase 5: 102144516, FUT5 (102144879), 123570254.
- (Gal)3 (Glc)1 (GlcNAc)2 (LFuc)2 (Cer)1 => Trifucosyl Lewis y. GDP-L-fucose + G00081 <=> GDP + Trifucosyl Lewis y (R06227, EC 2.4.1.152, 2.4.1.65, 2.4.1.-). Catalysed by galactoside 3(4)-fucosyltransferase 3: 102144516, 102145756; 4-galactosyl-N-acetylglucosaminide 3-alpha-L-fucosyltransferase: FUT9; galactoside alpha-1,3-fucosyltransferase 4: FUT4; galactoside alpha-1,3-fucosyltransferase 5: 102144516, FUT5, 123570254.
- VI2Fuc-nLc6 => (Gal)4 (Glc)1 (GlcNAc)2 (LFuc)1 (Cer)1. UDP-D-galactose + VI2Fuc-nLc6 <=> UDP + G00083 (R06190, EC 2.4.1.37). Catalysed by histo-blood group ABO system transferase: ABO.
- VI2Fuc-nLc6 => (Gal)3 (GalNAc)1 (Glc)1 (GlcNAc)2 (LFuc)1 (Cer)1. UDP-N-acetyl-D-galactosamine + VI2Fuc-nLc6 <=> UDP + G00072 (R06193, EC 2.4.1.40). Catalysed by histo-blood group ABO system transferase: ABO.
- nLc6Cer => VI3NeuAc-nLc6Cer. CMP-N-acetylneuraminate + nLc6Cer <=> CMP + VI3NeuAc-nLc6Cer (R06037, EC 2.4.3.6). Catalysed by N-acetyllactosaminide alpha-2,3-sialyltransferase (sialyltransferase 10): ST3GAL6 (102115716).
- nLc6Cer => V3Fuc-nLc6Cer. GDP-L-fucose + nLc6Cer <=> GDP + V3Fuc-nLc6Cer (R06038, EC 2.4.1.152, 2.4.1.65, 2.4.1.-). Catalysed by galactoside 3(4)-fucosyltransferase 3: 102144516, 102145756; 4-galactosyl-N-acetylglucosaminide 3-alpha-L-fucosyltransferase: FUT9; galactoside alpha-1,3-fucosyltransferase 4: FUT4; galactoside alpha-1,3-fucosyltransferase 5: 102144516, FUT5, 123570254.
- V3Fuc-nLc6Cer => V3Fuc,III3Fuc-nLc6Cer. GDP-L-fucose + V3Fuc-nLc6Cer <=> GDP + V3Fuc,III3Fuc-nLc6Cer (R06221, EC 2.4.1.152, 2.4.1.65, 2.4.1.-). Catalysed by galactoside 3(4)-fucosyltransferase 3: 102144516, 102145756; 4-galactosyl-N-acetylglucosaminide 3-alpha-L-fucosyltransferase: FUT9; galactoside alpha-1,3-fucosyltransferase 4: FUT4; galactoside alpha-1,3-fucosyltransferase 5: 102144516, FUT5, 123570254.
- nLc6Cer => (Gal)3 (Glc)1 (GlcNAc)3 (Cer)1. UDP-N-acetyl-D-glucosamine + nLc6Cer <=> UDP + G00077 (R06189, EC 2.4.1.150). Catalysed by N-acetyllactosaminide beta-1,6-N-acetylglucosaminyltransferase: GCNT2 (102131882).
- nLc6Cer => III3Fuc-nLc6Cer. GDP-L-fucose + nLc6Cer <=> GDP + III3Fuc-nLc6Cer (R06230, EC 2.4.1.152, 2.4.1.65, 2.4.1.-). Catalysed by galactoside 3(4)-fucosyltransferase 3: 102144516, 102145756; 4-galactosyl-N-acetylglucosaminide 3-alpha-L-fucosyltransferase: FUT9; galactoside alpha-1,3-fucosyltransferase 4: FUT4; galactoside alpha-1,3-fucosyltransferase 5: 102144516, FUT5, 123570254.
- IV3Gala-nLc4-Cer => Type II B antigen. GDP-L-fucose + IV3Gala-nLc4-Cer <=> GDP + Type II B antigen (R06027, EC 2.4.1.-). Catalysed by galactoside 2-L-fucosyltransferase 1/2: 102121228, 102121606, FUT1.
- Type II B antigen => III3,IV2Fuca,IV3Gala-nLc4-Cer. Type II B antigen + GDP-L-fucose <=> III3,IV2Fuca,IV3Gala-nLc4-Cer + GDP (R13174, EC 2.4.1.65). Catalysed by galactoside 3(4)-fucosyltransferase 3: 102144516, 102145756.
- Paragloboside => IV2Fuc-nLc4Cer. GDP-L-fucose + Paragloboside <=> GDP + IV2Fuc-nLc4Cer (R06024, EC 2.4.1.69). Catalysed by galactoside 2-L-fucosyltransferase 1/2: 102121228, 102121606, FUT1.
- IV2Fuc-nLc4Cer => Type II B antigen. UDP-D-galactose + IV2Fuc-nLc4Cer <=> UDP + Type II B antigen (R06029, EC 2.4.1.37). Catalysed by histo-blood group ABO system transferase: ABO.
- IV2Fuc-nLc4Cer => III3,IV2Fuc-nLc4Cer. GDP-L-fucose + IV2Fuc-nLc4Cer <=> GDP + III3,IV2Fuc-nLc4Cer (R06095, EC 2.4.1.152, 2.4.1.65, 2.4.1.-). Catalysed by galactoside 3(4)-fucosyltransferase 3: 102144516, 102145756; 4-galactosyl-N-acetylglucosaminide 3-alpha-L-fucosyltransferase: FUT9; galactoside alpha-1,3-fucosyltransferase 4: FUT4; galactoside alpha-1,3-fucosyltransferase 5: 102144516, FUT5, 123570254.
- IV2Fuc-nLc4Cer => Type II A antigen. UDP-N-acetyl-D-galactosamine + IV2Fuc-nLc4Cer <=> UDP + Type II A antigen (R06187, EC 2.4.1.40). Catalysed by histo-blood group ABO system transferase: ABO.
- Type II A antigen => III3,IV2Fuca,IV3GalNAca-nLc4-Cer. Type II A antigen + GDP-L-fucose <=> III3,IV2Fuca,IV3GalNAca-nLc4-Cer + GDP (R13173, EC 2.4.1.65). Catalysed by galactoside 3(4)-fucosyltransferase 3: 102144516, 102145756.
- Paragloboside => III3Fuc-nLc4Cer. GDP-L-fucose + Paragloboside <=> GDP + III3Fuc-nLc4Cer (R06025, EC 2.4.1.152, 2.4.1.65, 2.4.1.-). Catalysed by galactoside 3(4)-fucosyltransferase 3: 102144516, 102145756; 4-galactosyl-N-acetylglucosaminide 3-alpha-L-fucosyltransferase: FUT9; galactoside alpha-1,3-fucosyltransferase 4: FUT4; galactoside alpha-1,3-fucosyltransferase 5: 102144516, FUT5, 123570254.
- Paragloboside => Sialyl-3-paragloboside. CMP-N-acetylneuraminate + Paragloboside <=> CMP + Sialyl-3-paragloboside (R06026, EC 2.4.3.6). Catalysed by N-acetyllactosaminide alpha-2,3-sialyltransferase (sialyltransferase 10): ST3GAL6.
- Sialyl-3-paragloboside => 3',8'-LD1. CMP-N-acetylneuraminate + Sialyl-3-paragloboside <=> CMP + 3',8'-LD1 (R06032, EC 2.4.3.8). Catalysed by alpha-N-acetylneuraminate alpha-2,8-sialyltransferase (sialyltransferase 8A): ST8SIA1 (102118571).
- Sialyl-3-paragloboside => IV3NeuAc,III3Fuc-nLc4Cer. GDP-L-fucose + Sialyl-3-paragloboside <=> GDP + IV3NeuAc,III3Fuc-nLc4Cer (R06075, EC 2.4.1.65, 2.4.1.-). Catalysed by galactoside 3(4)-fucosyltransferase 3: 102144516, 102145756; galactoside alpha-1,3-fucosyltransferase 4: FUT4; galactoside alpha-1,3-fucosyltransferase 5: 102144516, FUT5, 123570254; galactoside alpha-1,3-fucosyltransferase 7: FUT7 (102120643).
- Sialyl-3-paragloboside => IV4GalNAcb-SPG ganglioside. Sialyl-3-paragloboside + UDP-N-acetyl-D-galactosamine <=> IV4GalNAcb-SPG ganglioside + UDP (R13169, EC 2.4.1.165). Catalysed by beta-1,4-N-acetylgalactosaminyltransferase 2: B4GALNT2 (102140714).
- Paragloboside => IV4Gala-nLc4-Cer. UDP-D-galactose + Paragloboside <=> UDP + IV4Gala-nLc4-Cer (R11375, EC 2.4.1.228). Catalysed by lactosylceramide 4-alpha-galactosyltransferase: A4GALT (102134894).
- Paragloboside => PX2. UDP-N-acetyl-D-galactosamine + Paragloboside <=> UDP + PX2 (R11378, EC 2.4.1.79). Catalysed by galactosylgalactosylglucosylceramide beta-D-acetylgalactosaminyltransferase: B3GALNT1 (102122721).
- Gal-TypeIIA glycolipid => Type IIIH glycolipid. GDP-L-fucose + Gal-TypeIIA glycolipid <=> GDP + Type IIIH glycolipid (R06031, EC 2.4.1.69). Catalysed by galactoside 2-L-fucosyltransferase 1/2: 102121228, 102121606, FUT1.
- Type IIIH glycolipid => Type IIIA glycolipid. UDP-N-acetyl-D-galactosamine + Type IIIH glycolipid <=> UDP + Type IIIA glycolipid (R06197, EC 2.4.1.40). Catalysed by histo-blood group ABO system transferase: ABO.
- nLc8Cer => (Gal)4 (Glc)1 (GlcNAc)3 (LFuc)1 (Cer)1. GDP-L-fucose + nLc8Cer <=> GDP + G00084 (R06039, EC 2.4.1.152, 2.4.1.65, 2.4.1.-). Catalysed by galactoside 3(4)-fucosyltransferase 3: 102144516, 102145756; 4-galactosyl-N-acetylglucosaminide 3-alpha-L-fucosyltransferase: FUT9; galactoside alpha-1,3-fucosyltransferase 4: FUT4; galactoside alpha-1,3-fucosyltransferase 5: 102144516, FUT5, 123570254.
- (Gal)4 (Glc)1 (GlcNAc)3 (LFuc)1 (Cer)1 => (Gal)4 (Glc)1 (GlcNAc)3 (LFuc)2 (Cer)1. GDP-L-fucose + G00084 <=> GDP + G00085 (R06222, EC 2.4.1.152, 2.4.1.65, 2.4.1.-). Catalysed by galactoside 3(4)-fucosyltransferase 3: 102144516, 102145756; 4-galactosyl-N-acetylglucosaminide 3-alpha-L-fucosyltransferase: FUT9; galactoside alpha-1,3-fucosyltransferase 4: FUT4; galactoside alpha-1,3-fucosyltransferase 5: 102144516, FUT5, 123570254.
- (Gal)4 (Glc)1 (GlcNAc)3 (LFuc)2 (Cer)1 => (Gal)4 (Glc)1 (GlcNAc)3 (LFuc)3 (Cer)1. GDP-L-fucose + G00085 <=> GDP + G00086 (R06224, EC 2.4.1.152, 2.4.1.65, 2.4.1.-). Catalysed by galactoside 3(4)-fucosyltransferase 3: 102144516, 102145756; 4-galactosyl-N-acetylglucosaminide 3-alpha-L-fucosyltransferase: FUT9; galactoside alpha-1,3-fucosyltransferase 4: FUT4; galactoside alpha-1,3-fucosyltransferase 5: 102144516, FUT5, 123570254.
- (Gal)4 (GalNAc)1 (Glc)1 (GlcNAc)2 (LFuc)1 (Cer)1 => (Gal)4 (GalNAc)1 (Glc)1 (GlcNAc)2 (LFuc)2 (Cer)1. GDP-L-fucose + G00073 <=> GDP + G00074 (R06041, EC 2.4.1.69). Catalysed by galactoside 2-L-fucosyltransferase 1/2: 102121228, 102121606, FUT1.
- (Gal)4 (GalNAc)1 (Glc)1 (GlcNAc)2 (LFuc)2 (Cer)1 => Type IIIAb. UDP-N-acetyl-D-galactosamine + G00074 <=> UDP + Type IIIAb (R06191, EC 2.4.1.40). Catalysed by histo-blood group ABO system transferase: ABO.
- GDP-L-fucose + iso-nLc8Cer <=> GDP + Monofucosyllactoisooctaosylceramide (R06085, EC 2.4.1.69). Catalysed by galactoside 2-L-fucosyltransferase 1/2: 102121228, 102121606, FUT1.
- GDP-L-fucose + Monofucosyllactoisooctaosylceramide <=> GDP + G00079 (R06086, EC 2.4.1.69). Catalysed by galactoside 2-L-fucosyltransferase 1/2: 102121228, 102121606, FUT1.
- GDP-L-fucose + iso-nLc8Cer <=> GDP + Monofucosyllactoisooctaosylceramide (R06089, EC 2.4.1.69). Catalysed by galactoside 2-L-fucosyltransferase 1/2: 102121228, 102121606, FUT1.
- GDP-L-fucose + Monofucosyllactoisooctaosylceramide <=> GDP + G00079 (R06090, EC 2.4.1.69). Catalysed by galactoside 2-L-fucosyltransferase 1/2: 102121228, 102121606, FUT1.

Modules complete in this genome:
- Glycosphingolipid biosynthesis, lacto-series, LacCer => Lc4Cer (M00070)
- Glycosphingolipid biosynthesis, neolacto-series, LacCer => nLc4Cer (M00071)
